Cholesterol metabolism in Chrysemys picta bellii

Class: Steroid metabolism. Proteins placed by automatic annotation (unreviewed entries).

Member: adrenodoxin-NADP(+) reductase (EC 1.18.1.6). Genes: FDXR (A0A8C3J0W9)
  2 reduced [adrenodoxin] + NADP(+) + H(+) = 2 oxidized [adrenodoxin] + NADPH [RHEA:42312]
Member: galactosylceramidase (EC 3.2.1.46); glucosylceramidase (EC 3.2.1.45). Genes: GBA1 (A0A8C3IT41)
  beta-D-glucosyl-N-(9Z-octadecenoyl)-sphing-4E-enine + cholesterol = N-(9Z-octadecenoyl)-sphing-4-enine + cholesteryl 3-beta-D-glucoside [RHEA:58324]
  cholesteryl 3-beta-D-glucoside + H2O = cholesterol + D-glucose [RHEA:11956]
  a beta-D-galactosyl-(1<->1')-N-acylsphing-4-enine + H2O = D-galactose + an N-acylsphing-4-enine [RHEA:14297]
  a beta-D-glucosyl-(1<->1')-N-acylsphing-4-enine + cholesterol = cholesteryl 3-beta-D-glucoside + an N-acylsphing-4-enine [RHEA:58264]
  a beta-D-galactosyl-(1<->1')-N-acylsphing-4-enine + cholesterol = cholesteryl 3-beta-D-galactoside + an N-acylsphing-4-enine [RHEA:70235]
  1-(beta-D-galactosyl)-N-dodecanoylsphing-4-enine + cholesterol = cholesteryl 3-beta-D-galactoside + N-dodecanoylsphing-4-enine [RHEA:70255]
  a beta-D-glucosyl-(1<->1')-N-acylsphing-4-enine + H2O = an N-acylsphing-4-enine + D-glucose [RHEA:13269]
  beta-D-glucosyl-N-octanoylsphing-4E-enine + cholesterol = N-octanoylsphing-4-enine + cholesteryl 3-beta-D-glucoside [RHEA:70303]
  beta-D-glucosyl-(1<->1')-N-(15Z-tetracosenoyl)-sphing-4-enine + cholesterol = N-(15Z-tetracosenoyl)-sphing-4-enine + cholesteryl 3-beta-D-glucoside [RHEA:70315]
  a beta-D-xylosyl-(1<->1')-N-acylsphing-4-enine + cholesterol = cholesteryl 3-beta-D-xyloside + an N-acylsphing-4-enine [RHEA:70239]
  beta-D-glucosyl-N-dodecanoylsphing-4-enine + cholesterol = N-dodecanoylsphing-4-enine + cholesteryl 3-beta-D-glucoside [RHEA:70307]
  beta-D-xylosyl-(1<->1')-N-(9Z-octadecenoyl)-sphing-4-enine + cholesterol = cholesteryl 3-beta-D-xyloside + N-(9Z-octadecenoyl)-sphing-4-enine [RHEA:70251]
  beta-D-glucosyl-(1<->1)-N-octadecanoylsphing-4-enine + cholesterol = cholesteryl 3-beta-D-glucoside + N-octadecanoylsphing-4-enine [RHEA:70311]
Member: glucosylceramidase (EC 3.2.1.45); galactosylceramidase (EC 3.2.1.46). Genes: GBA1 (A0A8C3IPC5)
  1-(beta-D-galactosyl)-N-dodecanoylsphing-4-enine + cholesterol = cholesteryl 3-beta-D-galactoside + N-dodecanoylsphing-4-enine [RHEA:70255]
  beta-D-glucosyl-N-(9Z-octadecenoyl)-sphing-4E-enine + cholesterol = N-(9Z-octadecenoyl)-sphing-4-enine + cholesteryl 3-beta-D-glucoside [RHEA:58324]
  a beta-D-glucosyl-(1<->1')-N-acylsphing-4-enine + H2O = an N-acylsphing-4-enine + D-glucose [RHEA:13269]
  a beta-D-galactosyl-(1<->1')-N-acylsphing-4-enine + H2O = D-galactose + an N-acylsphing-4-enine [RHEA:14297]
  cholesteryl 3-beta-D-glucoside + H2O = cholesterol + D-glucose [RHEA:11956]
  a beta-D-galactosyl-(1<->1')-N-acylsphing-4-enine + cholesterol = cholesteryl 3-beta-D-galactoside + an N-acylsphing-4-enine [RHEA:70235]
  a beta-D-glucosyl-(1<->1')-N-acylsphing-4-enine + cholesterol = cholesteryl 3-beta-D-glucoside + an N-acylsphing-4-enine [RHEA:58264]
  beta-D-xylosyl-(1<->1')-N-(9Z-octadecenoyl)-sphing-4-enine + cholesterol = cholesteryl 3-beta-D-xyloside + N-(9Z-octadecenoyl)-sphing-4-enine [RHEA:70251]
  beta-D-glucosyl-(1<->1)-N-octadecanoylsphing-4-enine + cholesterol = cholesteryl 3-beta-D-glucoside + N-octadecanoylsphing-4-enine [RHEA:70311]
  beta-D-glucosyl-N-octanoylsphing-4E-enine + cholesterol = N-octanoylsphing-4-enine + cholesteryl 3-beta-D-glucoside [RHEA:70303]
  beta-D-glucosyl-(1<->1')-N-(15Z-tetracosenoyl)-sphing-4-enine + cholesterol = N-(15Z-tetracosenoyl)-sphing-4-enine + cholesteryl 3-beta-D-glucoside [RHEA:70315]
  a beta-D-xylosyl-(1<->1')-N-acylsphing-4-enine + cholesterol = cholesteryl 3-beta-D-xyloside + an N-acylsphing-4-enine [RHEA:70239]
  beta-D-glucosyl-N-dodecanoylsphing-4-enine + cholesterol = N-dodecanoylsphing-4-enine + cholesteryl 3-beta-D-glucoside [RHEA:70307]
Other members. Genes: STAR (A0A8C3FJH9), ENSCPBG00000025919.1 (A0A8C3IQ23)
